Organism: Algoriphagus machipongonensis. Proteins placed by automatic annotation (unreviewed entries).

Sub-pathway: protoheme from protoporphyrin-IX
Step 1 of 1: protoporphyrin ferrochelatase (EC 4.98.1.1); coproporphyrin ferrochelatase (EC 4.99.1.9). Genes: hemH (ALPR1_20333, A3HXU8)
  heme b + 2 H(+) = protoporphyrin IX + Fe(2+) [RHEA:22584]
  Fe-coproporphyrin III + 2 H(+) = coproporphyrin III + Fe(2+) [RHEA:49572]

Pathway: protoheme biosynthesis (porphyrin-containing compound metabolism) in Algoriphagus machipongonensis.
